MapMan bin: Vesicle trafficking > post-Golgi trafficking > clathrin coated vesicle (CCV) machinery > CCV accessory factor activities
Species: Digitaria exilis
Database: MapMan bin assignment (PLAZA 5.0)
Identifier: 22.3.1.8
Parent bin: Vesicle trafficking > post-Golgi trafficking > clathrin coated vesicle (CCV) machinery
Child terms with annotated genes: Vesicle trafficking > post-Golgi trafficking > clathrin coated vesicle (CCV) machinery > CCV accessory factor activities > adaptor protein (ECA1/2) (4); Vesicle trafficking > post-Golgi trafficking > clathrin coated vesicle (CCV) machinery > CCV accessory factor activities > regulatory protein (MTV1) (2); Vesicle trafficking > post-Golgi trafficking > clathrin coated vesicle (CCV) machinery > CCV accessory factor activities > clathrin uncoating protein (AUL) (9); Vesicle trafficking > post-Golgi trafficking > clathrin coated vesicle (CCV) machinery > CCV accessory factor activities > clathrin assembly protein (PICALM9) (1)

Vesicle trafficking > post-Golgi trafficking > clathrin coated vesicle (CCV) machinery > CCV accessory factor activities > adaptor protein (ECA1/2) (4):
Dexi3B01G0024070 Dexi4A01G0019740 Dexi3A01G0017310 Dexi5B01G0024400

Vesicle trafficking > post-Golgi trafficking > clathrin coated vesicle (CCV) machinery > CCV accessory factor activities > regulatory protein (MTV1) (2):
Dexi5A01G0000680, Dexi5B01G0000660

Vesicle trafficking > post-Golgi trafficking > clathrin coated vesicle (CCV) machinery > CCV accessory factor activities > clathrin uncoating protein (AUL) (9):
- Dexi8A01G0017060
- Dexi3A01G0015540
- Dexi8B01G0015350
- Dexi3A01G0031970
- Dexi3B01G0015800
- Dexi3B01G0033350
- Dexi9A01G0044190
- Dexi5B01G0021340
- Dexi5A01G0021260

Vesicle trafficking > post-Golgi trafficking > clathrin coated vesicle (CCV) machinery > CCV accessory factor activities > clathrin assembly protein (PICALM9) (1):
Dexi6B01G0014300
